Organism: Salmonella enterica subsp. enterica serovar Typhimurium str. SL1344. Proteins placed by automatic annotation (unreviewed entries).

Sub-pathway: prephenate from chorismate
Step 1 of 1: chorismate mutase (EC 5.4.99.5). Genes: aroQ (SL1344_1204, A0A0H3NKG1)
  chorismate = prephenate [RHEA:13897]
Step 1 of 1: chorismate mutase (EC 5.4.99.5); prephenate dehydrogenase (EC 1.3.1.12). Genes: tyrA (SL1344_2627, A0A0H3NEP1)
  chorismate = prephenate [RHEA:13897]
  prephenate + NAD(+) = 3-(4-hydroxyphenyl)pyruvate + CO2 + NADH [RHEA:13869]
Step 1 of 1: chorismate mutase (EC 5.4.99.5); prephenate dehydratase (EC 4.2.1.51). Genes: pheA (SL1344_2625, A0A0H3NEN0)
  chorismate = prephenate [RHEA:13897]
  prephenate + H(+) = 3-phenylpyruvate + CO2 + H2O [RHEA:21648]

Pathway: prephenate biosynthesis (metabolic intermediate biosynthesis) in Salmonella enterica subsp. enterica serovar Typhimurium str. SL1344.
